Organism: Monilinia laxa. Proteins placed by automatic annotation (unreviewed entries).

Member: enoyl-CoA hydratase 2 (EC 4.2.1.119); (3R)-hydroxyacyl-CoA dehydrogenase (EC 1.1.1.n12). Genes: EYC80_004668 (A0A5N6KHZ3)
  a (3R)-3-hydroxyacyl-CoA = a (2E)-enoyl-CoA + H2O [RHEA:26526]
  a (3R)-3-hydroxyacyl-CoA + NAD(+) = a 3-oxoacyl-CoA + NADH + H(+) [RHEA:32711]
Other members. Genes: EYC80_008387 (A0A5N6JQ34)

Pathway: fatty acid beta-oxidation (lipid metabolism) in Monilinia laxa.
